Organism: Marchantia polymorpha
Source: MapMan bin assignment (MapMan store resource 538)

Component BRD (3):
mapoly0004s0077, mapoly0004s0017, mapoly0004s0082

Component BCL7B (1):
mapoly0036s0137

Component BRIP (1):
mapoly0012s0180

MapMan bin: Chromatin organisation > nucleosome remodeling > SWI/SNF chromatin remodeling complexes > BAF-type modules
Identifier: 12.4.1.2
Parent bin: Chromatin organisation > nucleosome remodeling > SWI/SNF chromatin remodeling complexes
Child terms with annotated genes: Chromatin organisation > nucleosome remodeling > SWI/SNF chromatin remodeling complexes > BAF-type modules > component BRD (3); Chromatin organisation > nucleosome remodeling > SWI/SNF chromatin remodeling complexes > BAF-type modules > component BCL7B (1); Chromatin organisation > nucleosome remodeling > SWI/SNF chromatin remodeling complexes > BAF-type modules > component BRIP (1)
